Organism: Tannerella forsythia 92A2. Proteins placed by automatic annotation (unreviewed entries).

Member: glycine hydroxymethyltransferase (EC 2.1.2.1). Genes: glyA (BFO_1924, G8UPN4)
  (6R)-5,10-methylene-5,6,7,8-tetrahydrofolate + glycine + H2O = (6S)-5,6,7,8-tetrahydrofolate + L-serine [RHEA:15481]
Member: methylenetetrahydrofolate reductase (NADH) (EC 1.5.1.54); methylenetetrahydrofolate reductase [NAD(P)H] (EC 1.5.1.20). Genes: BFO_2558 (G8UL82)
  (6S)-5-methyl-5,6,7,8-tetrahydrofolate + NAD(+) = (6R)-5,10-methylene-5,6,7,8-tetrahydrofolate + NADH + H(+) [RHEA:19821]
Member: methylenetetrahydrofolate dehydrogenase (NADP(+)) (EC 1.5.1.5); methenyltetrahydrofolate cyclohydrolase (EC 3.5.4.9). Genes: folD (BFO_3051, G8UQ93)
  (6R)-5,10-methylene-5,6,7,8-tetrahydrofolate + NADP(+) = (6R)-5,10-methenyltetrahydrofolate + NADPH [RHEA:22812]
  (6R)-5,10-methenyltetrahydrofolate + H2O = (6R)-10-formyltetrahydrofolate + H(+) [RHEA:23700]

Pathway: tetrahydrofolate interconversion (one-carbon metabolism) in Tannerella forsythia 92A2.
